Biosynthesis of Lipoxins (LX)

Organism: Xenopus tropicalis
Source: Reactome R-XTR-2142700; GO: lipoxin biosynthetic process (GO:2001301)

Inferred computationally, by protein orthology, from the curated human pathway; names of forms and residue numbers follow that pathway's proteins.

Evidence (PubMed): 16968948, 28827365, 19244215

Part of: Biosynthesis of specialized proresolving mediators (SPMs)

Steps, following the curated links (steps without a link are placed after those that make their inputs):

Step 1. ALOX5 oxidises 15S-HpETE to LXA4/B4
O2 + 2 15S-HpETE -> 2 LXA4/B4
Takes place in: cytosol
Catalyst: ALOX5:ALOX5AP:LTC4S [nuclear envelope], oxidoreductase activity, acting on single donors with incorporation of molecular oxygen, incorporation of two atoms of oxygen (active unit: p-S272-ALOX5:Ca2+:Fe2+) (EC 1.13.11)
Where:
  LXA4/B4 = any of LXA4, LXB4
  LXA4 = lipoxin A4(1-)
  LXB4 = lipoxin B4(1-)
  ALOX5:ALOX5AP:LTC4S = complex of p-S272-ALOX5:Ca2+:Fe2+, ALOX5AP trimer, LTC4S trimer
  p-S272-ALOX5:Ca2+:Fe2+ = complex of p-S272-ALOX5 (alox5), 2 Ca2+, Fe2+
  p-S272-ALOX5 (alox5): with O-phospho-L-serine at 272
  ALOX5AP trimer = complex of 3 alox5ap
  LTC4S trimer = complex of 3 LTC4S
Evidence (PubMed): 6089195, 3579953, 6422933, 3770188
Follows, from another pathway: Arachidonate is oxidised to 15S-HpETE by ALOX15/15B (in Synthesis of 15-eicosatetraenoic acid derivatives)
Next: step 2

Step 2. LXA4 is oxidised to 15k-LXA4 by HPGD
LXA4 + NAD -> H+ + 15k-LXA4 + NADH
Takes place in: cytosol
Catalyst: HPGD dimer, 15-hydroxyprostaglandin dehydrogenase (NAD+) activity (EC 1.1.1.141)
Where:
  15k-LXA4 = 15-oxolipoxin A4(1-)
  HPGD dimer = complex of 2 HPGD
Evidence (PubMed): 10837478

Step 3. 5S-HpETE is dehydrated to LTA4 by ALOX5
5S-HpETE -> LTA4 + H2O
Takes place in: cytosol
Catalyst: ALOX5:ALOX5AP:LTC4S [nuclear envelope], oxidoreductase activity (active unit: p-S272-ALOX5 (alox5)) (EC 1)
Where:
  LTA4 = leukotriene A4(1-)
Evidence (PubMed): 3118366, 3164719, 3006030
Follows, from another pathway: Oxidation of arachidonic acid to 5-HpETE (in Synthesis of Leukotrienes (LT) and Eoxins (EX))
Leads on, in another pathway, to: LTA4 is converted to LTC4 by LTC4S (in Synthesis of Leukotrienes (LT) and Eoxins (EX)); LTA4 is hydrolyzed to LTB4 (in Synthesis of Leukotrienes (LT) and Eoxins (EX))

Step 4. ALOX5 oxidises 15R-HETE to 15epi-LXA4/B4
15R-HETE + O2 -> 15epi-LXA4/B4
Takes place in: cytosol
Catalyst: ALOX5:ALOX5AP:LTC4S [nuclear envelope], oxidoreductase activity, acting on single donors with incorporation of molecular oxygen, incorporation of two atoms of oxygen (active unit: p-S272-ALOX5:Ca2+:Fe2+) (EC 1.13.11)
Where:
  15epi-LXA4/B4 = any of 15epi-LXA4, 15epi-LXB4
  15epi-LXA4 = 6-epi-lipoxin A4
  15epi-LXB4 = 15-epi-lipoxin B4
Evidence (PubMed): 7568157
Follows, from another pathway: Arachidonate is oxidised to 15R-HETE by Acetyl-PTGS2 (in Synthesis of 15-eicosatetraenoic acid derivatives)

Genes (4): A0A803J7H0, alox5, alox5ap, hpgd